MapMan bin: Protein biosynthesis > ribosome biogenesis > large ribosomal subunit (LSU) > LSU proteome > component RPL35a
Species: Miscanthus sinensis
Database: MapMan bin assignment (PLAZA 5.0)
Identifier: 17.1.2.1.36
Parent bin: Protein biosynthesis > ribosome biogenesis > large ribosomal subunit (LSU) > LSU proteome

Genes assigned to this bin (9):
Misin03G151100 Misin04G165600 Misin04G213800 Misin07G517000 Misin07G517400 Misin16G234700 Misin17G234300 Misin18G065100 Misin19G069900
